One subsystem of EMBL GEMs Lactobacillus saniviri JCM 17471 DSM 24301, a genome-scale metabolic model of Lactobacillus saniviri JCM 17471 DSM 24301: 5 reactions and 2 genes.
The model file names no subsystems; reactions are grouped by the subsystem or pathway that their identifiers have in BiGG, VMH, KEGG or MetaCyc, so a group may be only a fragment of its pathway.

- 7,8-Dihydrofolate + Nicotinamide adenine dinucleotide phosphate <=> Nicotinamide adenine dinucleotide phosphate - reduced + Folate in the cytosol. Dihydrofolate reductase, encoded by WP_054776451.1.
- ATP + Formate + 5,6,7,8-Tetrahydrofolate => 10-Formyltetrahydrofolate + ADP + Phosphate in the cytosol. Formate-tetrahydrofolate ligase (EC 6.3.4.3), encoded by WP_054777224.1.
- H2O + 5,10-Methenyltetrahydrofolate <=> 10-Formyltetrahydrofolate + H+ in the cytosol. Methenyltetrahydrofolate cyclohydrolase (EC 3.5.4.9), encoded by WP_054777224.1.
- Glycine + Nicotinamide adenine dinucleotide + 5,6,7,8-Tetrahydrofolate => CO2 + 5,10-Methylenetetrahydrofolate + Nicotinamide adenine dinucleotide - reduced + Ammonium in the cytosol. Glycine Cleavage System (EC 2.1.2.10), no gene assigned.
- 5,10-Methylenetetrahydrofolate + Nicotinamide adenine dinucleotide phosphate <=> 5,10-Methenyltetrahydrofolate + Nicotinamide adenine dinucleotide phosphate - reduced in the cytosol. Methylenetetrahydrofolate dehydrogenase (NADP) (EC 1.5.1.5), encoded by WP_054777224.1.

Genes: WP_054776451.1, WP_054777224.1

Subsystem: Folate Metabolism